Exchange and demand reactions in unclassified Clostridiales (metagenomic species pangenome msp_0323)
Subsystem of Gut microbiome atlas model msp_0323, a genome-scale metabolic model of unclassified Clostridiales (metagenomic species pangenome msp_0323). It holds 133 reactions.

Boundary reactions, boundary, both ways: Cl-; Cu2+; Mg; Ca2+; H2O; H2; Fe2+; fe3; L-Alanine; L-Arginine; L-Asparagine; L-Aspartate; L-Cysteine; L-Glutamate; L-Glutamine; L-Histidine; L-Isoleucine; L-Leucine; L-Lysine; L-Methionine; L-Phenylalanine; L-Threonine; L-Tryptophan; L-Tyrosine; L-Valine; Glycine; L-Proline; Mn2+; Co2+; Folate; H+; Zn2+; L-Serine.

Boundary reactions, boundary, enters the system: Sulfate; Nitrite; Phosphate; D-Glucose; Adenosine; AMP; Deoxyadenosine; Deoxycytidine; D-Ribose; Heme; HYXN; Inosine; LACT; Maltose; Niacin; Pyridoxal; Riboflavin; Sucrose; Thymidine; Uracil; Uridine; PAN; D-Fructose; D-Mannose; beta D-Galactose; Starch; Melibiose.

Boundary reactions, boundary, leaves the system: NH3; Biomass; Butyrate; D-Lactate; Ethanol; Formate; L-Lactate; Propionate; CO2; Acetate; Succinate; H2S; Acetaldehyde; Choline; Acetoacetate; Formaldehyde; Fumarate; indol; Isovaleric acid.

Boundary reactions, boundary, closed by default: O2; Amylotriose; BIOT; Cytidine; Cytosine; D-Alanine; Deoxyguanosine; Deoxyinosine; Deoxyuridine; D-Serine; Glycerol; GSH; Guanine; Homocysteine; L-Inositol; Ornithine; PPi; XAN; 5'-Deoxyadenosine; BET; Calomide; Cbl; Citrate; Cys-Gly; Glycolaldehyde; Maltohexaose; Methanol; N-Acetyl-D-glucosamine; Putrescine; Sorbitol; Spermidine; Taurine; Thiamin; Oxidized glutathione; Adenine; Nicotinamide; 4-Hydroxybenzoate; D-Glutamate; N-Acetyl-D-mannosamine; Siroheme; Selenate; Menaquinone 7; 2-Demethylmenaquinone 8; Menaquinone 8; Ubiquinone-8; ABEE; Nicotinamide ribonucleotide; 1,2-Diacyl-sn-glycerol dioctadecanoyl; L-Fucose; Amylose; Melitose; H2O2; NO; Sulfite.